# Protein modification > glycosylation > N-linked glycosylation > dolichol-phosphate-linked oligosaccharide precursor assembly > UDP-N-acetylglucosamine-phosphate transferase (ALG7)

Organism: Tripterygium wilfordii
Source: MapMan bin assignment (PLAZA 5.0)

Genes assigned to this bin (3):
- TWI77G0796
- TWI74G0940
- TWI53G1619

Identifier: 18.1.1.4.1
Parent bin: Protein modification > glycosylation > N-linked glycosylation > dolichol-phosphate-linked oligosaccharide precursor assembly
